Organism: Serendipita vermifera MAFF 305830. Proteins placed by automatic annotation (unreviewed entries).

Member: mRNA (guanine-N(7))-methyltransferase (EC 2.1.1.56). Genes: M408DRAFT_22220 (A0A0C2XMJ3)
  a 5'-end (5'-triphosphoguanosine)-ribonucleoside in mRNA + S-adenosyl-L-methionine = a 5'-end (N(7)-methyl 5'-triphosphoguanosine)-ribonucleoside in mRNA + S-adenosyl-L-homocysteine [RHEA:67008]
Other members. Genes: M408DRAFT_267786 (A0A0C2W988), M408DRAFT_333677 (A0A0C2WUH1), M408DRAFT_294774 (A0A0C2WVK7), M408DRAFT_220000 (A0A0C2X2L5), M408DRAFT_186029 (A0A0C2X3G6), M408DRAFT_330974 (A0A0C2X978), M408DRAFT_71891 (A0A0C2XCZ7), M408DRAFT_328243 (A0A0C2XMH1), M408DRAFT_289291 (A0A0C2XNY0), M408DRAFT_190095 (A0A0C2XVR4), M408DRAFT_332022 (A0A0C3AXJ2), M408DRAFT_328580 (A0A0C3AYW3), M408DRAFT_294659 (A0A0C3B084), M408DRAFT_327264 (A0A0C3B4T9), M408DRAFT_60271 (A0A0C3BBG1), M408DRAFT_116287 (A0A0C3BDX0), M408DRAFT_328262 (A0A0C3BFG2), M408DRAFT_327722 (A0A0C3BHA3), M408DRAFT_19984 (A0A0C3BMG5)

Pathway: protein ubiquitination (protein modification) in Serendipita vermifera MAFF 305830.
